GABAergic synapse - Trichosurus vulpecula (common brushtail)
KEGG pathway tvp04727
Organism: Trichosurus vulpecula (common brushtail) (Eukaryotes > Animals > Mammals > other Metatheria)
The steps and any description are KEGG's general ones. This genome's genes are matched to them by orthology.
Class: Organismal Systems > Nervous system

## Interactions and regulation (reference wiring, genes placed by orthology)
- TRAK2 binds GABRA3 group (GABRA3, GABRA5, GABRA6, GABRA1, GABRA2, GABRA4, GABRB3, GABRB2, GABRD, GABRG3, GABRG2, GABRG1, GABRP, GABRQ, 118855554 [GABRB]).
- GABRA3 group binds PLCL1.
- GABARAPL2 group (GABARAPL2, GABARAPL1, GABARAP, 118856789 [GABARAP], 118859117 [GABARAP]) binds GABRA3 group.
- GABRA3 group binds NSF/118836590 [NSF].
- 4-Aminobutanoate activates GABBR2/GABBR1 and GABRA3 group.
- GABBR2/GABBR1 activates GNAI2 group (GNAI2, GNAI1, GNAI3, GNAO1, GNB1, GNB2, GNB5, GNG3, GNG4, GNG5, GNG7, GNG8, GNG10, GNG14, GNG12, GNG13, GNGT1, GNGT2, 118830789 [GNG11]).
- GNAI2 group inhibits ADCY1 group (ADCY1, ADCY3, ADCY4, ADCY5, ADCY6, ADCY7, ADCY8, ADCY9, 118838251 [ADCY2]) and CACNA1A/CACNA1B.
- ADCY1 group activates 3',5'-Cyclic AMP.
- 3',5'-Cyclic AMP activates PRKACA/PRKACB/118838058 [PKA].
- GABRA3 group binds GPHN.
- GNAI2 group activates KCNJ6.
- GNAI2 group inhibits CACNA1A group (CACNA1A, CACNA1B, CACNA1C, CACNA1D, CACNA1S).

## Genes
- GLS (118837370): glutaminase kidney isoform, mitochondrial isoform X1 [K01425; EC 3.5.1.2]
- GLS2 (118850119): glutaminase liver isoform, mitochondrial isoform X1 [K01425; EC 3.5.1.2]
- 118829274: glutamate decarboxylase [K01580; EC 4.1.1.15]
- GAD1 (118839092): glutamate decarboxylase [K01580; EC 4.1.1.15]
- GAD2 (118852074): glutamate decarboxylase [K01580; EC 4.1.1.15]
- 118833244: glutamine synthetase [K01915; EC 6.3.1.2]
- 118842683: glutamine synthetase [K01915; EC 6.3.1.2]
- GLUL (118848936): glutamine synthetase [K01915; EC 6.3.1.2]
- 118853851: glutamine synthetase [K01915; EC 6.3.1.2]
- PRKCA (118849188): classical protein kinase C alpha type [K02677; EC 2.7.11.13]
- CACNA1A (118847485): voltage-dependent calcium channel P/Q type alpha-1A [K04344]
- 118838058: protein kinase A [K04345; EC 2.7.11.11]
- PRKACA (118847966): protein kinase A [K04345; EC 2.7.11.11]
- PRKACB (118848983): protein kinase A [K04345; EC 2.7.11.11]
- GNG14 (118834695): guanine nucleotide-binding protein G(I)/G(S)/G(O) subunit gamma-12 [K04347]
- GNG12 (118846226): guanine nucleotide-binding protein G(I)/G(S)/G(O) subunit gamma-12 [K04347]
- GNAO1 (118844522): guanine nucleotide-binding protein G(o) subunit alpha [K04534]
- GNB1 (118837923): guanine nucleotide-binding protein G(I)/G(S)/G(T) subunit beta-1 [K04536]
- GNB2 (118856302): guanine nucleotide-binding protein G(I)/G(S)/G(T) subunit beta-2 [K04537]
- GNB5 (118829064): guanine nucleotide-binding protein subunit beta-5 [K04539]
- GNG3 (118854080): guanine nucleotide-binding protein G(I)/G(S)/G(O) subunit gamma-3 [K04540]
- GNG4 (118847895): guanine nucleotide-binding protein G(I)/G(S)/G(O) subunit gamma-4 [K04541]
- GNG5 (118845527): guanine nucleotide-binding protein G(I)/G(S)/G(O) subunit gamma-5 [K04542]
- GNG7 (118847784): guanine nucleotide-binding protein G(I)/G(S)/G(O) subunit gamma-7 [K04543]
- GNG8 (118835413): guanine nucleotide-binding protein G(I)/G(S)/G(O) subunit gamma-8 [K04544]
- GNG10 (118834311): guanine nucleotide-binding protein G(I)/G(S)/G(O) subunit gamma-10 [K04545]
- 118830789: guanine nucleotide-binding protein G(I)/G(S)/G(O) subunit gamma-11 [K04546]
- GNG13 (118830633): guanine nucleotide-binding protein G(I)/G(S)/G(O) subunit gamma-13 [K04547]
- GNGT1 (118831635): guanine nucleotide-binding protein G(T) subunit gamma-T1 [K04548]
- GNGT2 (118845915): guanine nucleotide-binding protein G(I)/G(S)/G(O) subunit gamma-T2 [K04549]
- GABBR2 (118833675): gamma-aminobutyric acid type B receptor [K04615]
- GABBR1 (118858503): gamma-aminobutyric acid type B receptor [K04615]
- GNAI2 (118831208): guanine nucleotide-binding protein G(i) subunit alpha [K04630]
- GNAI1 (118851481): guanine nucleotide-binding protein G(i) subunit alpha [K04630]
- GNAI3 (118856281): guanine nucleotide-binding protein G(i) subunit alpha [K04630]
- CACNA1B (118843271): voltage-dependent calcium channel N type alpha-1B [K04849]
- CACNA1C (118849734): voltage-dependent calcium channel L type alpha-1C [K04850]
- CACNA1D (118830781): voltage-dependent calcium channel L type alpha-1D [K04851]
- CACNA1S (118846041): voltage-dependent calcium channel L type alpha-1S [K04857]
- KCNJ6 (118840266): potassium inwardly-rectifying channel subfamily J member 6 [K05000]
- SLC6A1 (118831667): solute carrier family 6 (neurotransmitter transporter, GABA) member 1 [K05034]
- SLC6A11 (118830750): solute carrier family 6 (neurotransmitter transporter, GABA) member 11 [K05044]
- SLC6A12 (118849880): solute carrier family 6 (neurotransmitter transporter, betaine/GABA) member 12 [K05045]
- 118850606: solute carrier family 6 (neurotransmitter transporter, GABA) member 13 [K05046]
- GABRA3 (118832867): gamma-aminobutyric acid receptor subunit alpha [K05175]
- GABRA5 (118840239): gamma-aminobutyric acid receptor subunit alpha [K05175]
- GABRA6 (118843387): gamma-aminobutyric acid receptor subunit alpha [K05175]
- GABRA1 (118844456): gamma-aminobutyric acid receptor subunit alpha [K05175]
- GABRA2 (118853563): gamma-aminobutyric acid receptor subunit alpha [K05175]
- GABRA4 (118854149): gamma-aminobutyric acid receptor subunit alpha [K05175]
- GABRB3 (118838634): gamma-aminobutyric acid receptor subunit beta [K05181]
- GABRB2 (118843291): gamma-aminobutyric acid receptor subunit beta [K05181]
- 118855554: gamma-aminobutyric acid receptor subunit beta [K05181]
- GABRD (118838742): gamma-aminobutyric acid receptor subunit delta [K05184]
- GABRG3 (118837890): gamma-aminobutyric acid receptor subunit gamma [K05186]
- GABRG2 (118844322): gamma-aminobutyric acid receptor subunit gamma [K05186]
- GABRG1 (118854823): gamma-aminobutyric acid receptor subunit gamma [K05186]
- GABRP (118844887): gamma-aminobutyric acid receptor subunit pi [K05189]
- GABRQ (118832653): gamma-aminobutyric acid receptor subunit theta [K05192]
- SRC (118841931): tyrosine-protein kinase Src [K05704; EC 2.7.10.2]
- 118836590: vesicle-fusing ATPase [K06027; EC 3.6.4.6]
- NSF (118846979): vesicle-fusing ATPase [K06027; EC 3.6.4.6]
- ADCY1 (118831094): adenylate cyclase type 1 [K08041; EC 4.6.1.1]
- 118838251: adenylate cyclase 2 [K08042; EC 4.6.1.1]
- ADCY3 (118841840): adenylate cyclase type 3 [K08043; EC 4.6.1.1]
- ADCY4 (118830153): adenylate cyclase type 4 [K08044; EC 4.6.1.1]
- ADCY5 (118837516): adenylate cyclase type 5 [K08045; EC 4.6.1.1]
- ADCY6 (118850104): adenylate cyclase type 6 isoform X1 [K08046; EC 4.6.1.1]
- ADCY7 (118844654): adenylate cyclase type 7 [K08047; EC 4.6.1.1]
- ADCY8 (118854947): adenylate cyclase type 8 [K08048; EC 4.6.1.1]
- ADCY9 (118830945): adenylate cyclase type 9 isoform X1 [K08049; EC 4.6.1.1]
- GABARAPL2 (118843025): GABA(A) receptor-associated protein [K08341]
- GABARAPL1 (118851707): GABA(A) receptor-associated protein [K08341]
- GABARAP (118856694): GABA(A) receptor-associated protein [K08341]
- 118856789: GABA(A) receptor-associated protein [K08341]
- 118859117: GABA(A) receptor-associated protein [K08341]
- ABAT (118831861): 4-aminobutyrate aminotransferase / (S)-3-amino-2-methylpropionate transaminase [K13524; EC 2.6.1.19, 2.6.1.22]
- SLC38A3 (118830895): solute carrier family 38 (sodium-coupled neutral amino acid transporter), member 3 [K13576]
- SLC38A2 (118849686): solute carrier family 38 (sodium-coupled neutral amino acid transporter), member 2 [K14207]
- SLC38A1 (118851779): solute carrier family 38 (sodium-coupled neutral amino acid transporter), member 1 [K14990]
- SLC32A1 (118843542): solute carrier family 32 (vesicular inhibitory amino acid transporter) [K15015]
- TRAK2 (118845880): trafficking kinesin-binding protein 2 [K15374]
- PLCL1 (118839267): (RefSeq) inactive phospholipase C-like protein 1 [K15375]
- GPHN (118859077): gephyrin [K15376; EC 2.10.1.1, 2.7.7.75]
- PRKCB (118831716): classical protein kinase C beta type [K19662; EC 2.7.11.13]
- PRKCG (118839200): classical protein kinase C gamma type [K19663; EC 2.7.11.13]
- SLC12A5 (118841208): solute carrier family 12 (potassium/chloride transporter), member 5 [K23967]
